Organism: Liquorilactobacillus oeni DSM 19972. Proteins placed by automatic annotation (unreviewed entries).

Sub-pathway: XMP from IMP
Step 1 of 1: IMP dehydrogenase (EC 1.1.1.205). Genes: guaB (FD46_GL000852, A0A0R1MBE8)
  IMP + NAD(+) + H2O = XMP + NADH + H(+) [RHEA:11708]

Pathway: XMP biosynthesis via de novo pathway (purine metabolism) in Liquorilactobacillus oeni DSM 19972.
